A KEGG organism pathway
Organism: Chryseobacterium capnotolerans (Prokaryotes > Bacteria > Bacteroidota > Chryseobacterium)
Derived from the reference map by orthology, which does not show that the pathway is active here.

[Reaction sequence 1 (genes listed for only part of it)]
Step 1: Hydroxyproline <=> cis-4-Hydroxy-D-proline (R03296, EC 5.1.1.8). Catalysed by 4-hydroxyproline epimerase: H5J24_09715.
Step 2: cis-4-Hydroxy-D-proline => 1-Pyrroline-4-hydroxy-2-carboxylate. Reaction R11428. No gene is listed for this step.
Step 3: 1-Pyrroline-4-hydroxy-2-carboxylate => 2,5-Dioxopentanoate. 1-Pyrroline-4-hydroxy-2-carboxylate + H2O <=> 2,5-Dioxopentanoate + Ammonia (R02280, EC 3.5.4.22). Catalysed by 1-pyrroline-4-hydroxy-2-carboxylate deaminase: H5J24_09725.
Step 4: 2,5-Dioxopentanoate => 2-Oxoglutarate. 2,5-Dioxopentanoate + NADP+ + H2O <=> 2-Oxoglutarate + NADPH + H+ (R00264, EC 1.2.1.26). Catalysed by 2,5-dioxopentanoate dehydrogenase: H5J24_09720.

[Further reactions]
- D-Alanine => D-Alanyl-D-alanine. ATP + 2 D-Alanine <=> ADP + Orthophosphate + D-Alanyl-D-alanine (R01150, EC 6.3.2.4). Catalysed by D-alanine-D-alanine ligase: H5J24_18885.
- D-Glutamine => D-Glutamate. D-Glutamine + H2O <=> D-Glutamate + Ammonia (R01579, EC 3.5.1.2). Catalysed by glutaminase: glsA (H5J24_05330).
- L-Glutamate <=> D-Glutamate (R00260, EC 5.1.1.3). Catalysed by glutamate racemase: H5J24_18860.
- D-Phenylalanine => Phenylpyruvate. D-Phenylalanine + H2O + Quinone <=> Phenylpyruvate + Ammonia + Hydroquinone (R01374, EC 1.4.5.1). Catalysed by D-amino-acid dehydrogenase: H5J24_09710.
- LL-2,6-Diaminoheptanedioate <=> meso-2,6-Diaminoheptanedioate (R02735, EC 5.1.1.7). Catalysed by diaminopimelate epimerase: H5J24_13260.
- meso-2,6-Diaminoheptanedioate => L-Lysine. meso-2,6-Diaminoheptanedioate <=> L-Lysine + CO2 (R00451, EC 4.1.1.20). Catalysed by diaminopimelate decarboxylase: lysA (H5J24_23680).

Name of this pathway: D-Amino acid metabolism - Chryseobacterium capnotolerans
KEGG pathway ccao00470
Class: Metabolism > Metabolism of other amino acids
